A KEGG organism pathway
Organism: Aliinostoc sp. HNIBRCY26 (Prokaryotes > Bacteria > Cyanobacteriota > Aliinostoc)
Genes are placed on KEGG's reference pathway by orthology. The organism may not use every step.
Only part of this genome's gene assignments is listed here.

Reactions
* Plastoquinone + H2O => Plastoquinol + Oxygen. 2 H2O + 2 Plastoquinone + 4 hn <=> Oxygen + 2 Plastoquinol (R09503, EC 1.10.3.9). Catalysed by photosystem II P680 reaction center D2 protein: psbD (ACQFX9_12235), psbD (ACQFX9_12475).
* Reduced plastocyanin + Oxidized ferredoxin => Oxidized plastocyanin + Reduced ferredoxin. Reduced plastocyanin + Oxidized ferredoxin + hn <=> Oxidized plastocyanin + Reduced ferredoxin (R09542, EC 1.97.1.12). Catalysed by photosystem I P700 chlorophyll a apoprotein A2: psaB (ACQFX9_09700), psaB (ACQFX9_19900); photosystem I iron-sulfur center: psaC (ACQFX9_08345).

Other genes on the map
* atpE (ACQFX9_02365): F-type H+-transporting ATPase subunit c [K02110]
* atpA (ACQFX9_02385): F-type H+/Na+-transporting ATPase subunit alpha [K02111; EC 7.1.2.2, 7.2.2.1]
* atpD (ACQFX9_01400): F-type H+/Na+-transporting ATPase subunit beta [K02112; EC 7.1.2.2, 7.2.2.1]
* atpH (ACQFX9_02380): F-type H+-transporting ATPase subunit delta [K02113]
* atpC (ACQFX9_01395): F-type H+-transporting ATPase subunit epsilon [K02114]
* petA (ACQFX9_01475): apocytochrome f [K02634]
* petB (ACQFX9_05815): cytochrome b6 [K02635]
* petD (ACQFX9_05810): cytochrome b6-f complex subunit 4 [K02637]
* petE (ACQFX9_07315): plastocyanin [K02638]
* petL (ACQFX9_05545): cytochrome b6-f complex subunit 6 [K02642]
* psaK (ACQFX9_17470): photosystem I subunit X [K02698]
* psaK (ACQFX9_17475): photosystem I subunit X [K02698]
* psaK (ACQFX9_27580): photosystem I subunit X [K02698]
* psbB (ACQFX9_02185): photosystem II CP47 chlorophyll apoprotein [K02704]
* psbC (ACQFX9_12470): photosystem II CP43 chlorophyll apoprotein [K02705]
* psbE (ACQFX9_18440): photosystem II cytochrome b559 subunit alpha [K02707]
* psbF (ACQFX9_18435): photosystem II cytochrome b559 subunit beta [K02708]
* psbH (ACQFX9_23850): photosystem II PsbH protein [K02709]
* petJ (ACQFX9_07310): cytochrome c6 [K08906]
* petJ (ACQFX9_10925): cytochrome c6 [K08906]
* petJ (ACQFX9_19695): cytochrome c6 [K08906]

The pathway described above: Photosynthesis - Aliinostoc sp. HNIBRCY26
KEGG pathway alih00195
Class: Metabolism > Energy metabolism

Modules complete in this genome
* F-type ATPase, prokaryotes and chloroplasts (M00157)
